Organism: Solanum melongena
Source: EggplantCyc enzyme list, placed on PMN pathways by enzyme name (computationally predicted pathway/genome database)

Reaction steps:
1. geranylgeranyl diphosphate + homogentisate + H+ => diphosphate + 2-methyl-6-geranylgeranyl-1,4-benzoquinol + CO2 (EC 2.5.1.116)
   no enzyme is linked to this step in the database
2. 2-methyl-6-geranylgeranyl-1,4-benzoquinol => δ-tocotrienol (EC 5.5.1.24)
   enzyme: delta-tocotrienol cyclase, encoded by SME2.5_02846.1_G00007.1, SME2.5_03376.1_G00007.1
3. S-adenosyl-L-methionine + δ-tocotrienol => S-adenosyl-L-homocysteine + β-tocotrienol + H+ (EC 2.1.1.95)
   enzyme: delta-tocotrienol methyltransferase, encoded by SME2.5_03275.1_G00001.1, SME2.5_00881.1_G00011.1
4. S-adenosyl-L-methionine + 2-methyl-6-geranylgeranyl-1,4-benzoquinol => S-adenosyl-L-homocysteine + 2,3-dimethyl-6-geranylgeranyl-1,4-benzoquinol + H+ (EC 2.1.1.295)
   enzyme: 2-methyl-6-geranylgeranyl-1,4-benzoquinol methyltransferase, encoded by SME2.5_02412.1_G00001.1, SME2.5_03071.1_G00005.1, SME2.5_31036.1_G00001.1, SME2.5_07348.1_G00001.1
   follows step 1
5. 2,3-dimethyl-6-geranylgeranyl-1,4-benzoquinol => γ-tocotrienol (EC 5.5.1.24)
   enzyme: gamma-tocotrienol cyclase, encoded by SME2.5_02846.1_G00007.1, SME2.5_03376.1_G00007.1
6. S-adenosyl-L-methionine + γ-tocotrienol => S-adenosyl-L-homocysteine + α-tocotrienol + H+ (EC 2.1.1.95)
   enzyme: gamma-tocotrienol methyltransferase, encoded by SME2.5_03275.1_G00001.1, SME2.5_00881.1_G00011.1

Genes (8): SME2.5_02846.1_G00007.1, SME2.5_03376.1_G00007.1, SME2.5_03275.1_G00001.1, SME2.5_00881.1_G00011.1, SME2.5_02412.1_G00001.1, SME2.5_03071.1_G00005.1, SME2.5_31036.1_G00001.1, SME2.5_07348.1_G00001.1

Pathway name: vitamin E biosynthesis (tocotrienols)

Identifier: PWY-7436
Synonyms: tocotrienol biosynthesis
Pathway class: Quinol and Quinone Biosynthesis; Vitamin Biosynthesis
Linked pathways: geranylgeranyl diphosphate -> geranylgeranyl diphosphate biosynthesis; homogentisate -> L-phenylalanine biosynthesis III (cytosolic, plants) -> 4-hydroxyphenylpyruvate biosynthesis
Evidence in the reference record: experimental
References: PMID 8827691, 23733887, 12897790, 8464850, 21223386, 22763462, 18810749, 17110122, 526275

Summary (from the reference record of this pathway):
The term vitamin E (tocochromenols) is a collective term for the eight forms of tocotrienols and tocopherols, each existing as α, β, γ, and δ species. Structurally tocotrienols and tocopherols differ only in the degree of unsaturation of their side-chain. The tocotrienol chain comprises three trans-double bonds, whereas the tocopherol chain is fully saturated. In addition, the α, β, γ, and δ species of both compound groups vary in the methylation pattern of the chromanol ring [PMID 12897790]. The tocotrienols are mostly found in monocots and a few dicots [PMID 17110122] whereas tocopherols are wider spread in the plant kingdom and dominate in the dicots [PMID 8827691]. Tocotrienols are known as potent antioxidant and because of that have been appreciated for their nutritive value in human food and animal fodder [PMID 8464850]. Moreover, health-promoting assets of tocotrienols such as anticancer properties [PMID 22095072] made this compound group commercially interesting as nutraceuticals. The biosynthetic pathway of tocotrienols (this pathway) only differs in one step from the biosynthesis of tocopherols (see vitamin E biosynthesis (tocopherols)). The first committed step of the pathway catalyzed by the homogentisate geranylgeranyl transferase (HGGT) is characterized by the high acceptance of geranylgeranyl diphosphate over the similar phytyl diphosphate which leads the way into tocopherol biosynthesis [PMID 12897790, 21223386]. All other enzymes after this step, i.e. tocopherol cyclases [PMID 18810749, 23733887] and tocopherol methyltransferases [PMID 22763462] can work with either one of the precursors and produce either tocotrienols, tocopherols or a mixture of both. This could also be demonstrated by introducing barley HGGT to species which do not produce tocotrienols, e.g. Arabidopsis, corn and tobacco. As a result of the transformation the transgenic plants produced predominantly tocotrienols and enhanced the overall production of vitamin E in those species [PMID 12897790, 21223386, 18810749, 526275].
